Transport, periplasmatic in Shigella sonnei 3226 85 (part 1 of 2)
Subsystem of AGORA2 Shigella sonnei 3226 85, a genome-scale metabolic model of Shigella sonnei 3226 85, version 2.01. It holds 391 reactions.

- 1,5-Diaminopentane [extracellular space] ⇌ 1,5-Diaminopentane [periplasm]. 1,5-Diaminopentane diffusion extracellular to periplasm, no gene assigned.
- 1,5-Diaminopentane [cytosol] + H+ [periplasm] + L-lysine [periplasm] ⇌ 1,5-Diaminopentane [periplasm] + H+ [cytosol] + L-lysine [cytosol]. Lysine/Cadaverine antiporter, periplasmatic, no gene assigned.
- H+ [periplasm] + L-lysine [periplasm] ⇌ H+ [cytosol] + L-lysine [cytosol]. L-lysine reversible transport via proton symport, periplasmatic, no gene assigned.
- H+ [periplasm] + L-lysine [cytosol] → H+ [cytosol] + L-lysine [periplasm]. L-lysine transport out via proton antiport (cytoplasm to extracellular), periplasmatic, no gene assigned.
- L-lysine [extracellular space] ⇌ L-lysine [periplasm]. L-lysine diffusion extracellular to periplasm, no gene assigned.
- ATP [cytosol] + H2O [cytosol] + L-lysine [periplasm] → ADP [cytosol] + H+ [cytosol] + L-lysine [cytosol] + phosphate [cytosol]. L-lysine transport via ABC system, periplasmatic (EC 3.6.3.21), no gene assigned.
- meso-2,6-Diaminoheptanedioate [extracellular space] ⇌ meso-2,6-Diaminoheptanedioate [periplasm]. meso-2,6-Diaminoheptanedioate diffusion extracellular to periplasm, no gene assigned.
- meso-2,6-Diaminoheptanedioate [periplasm] + H+ [periplasm] ⇌ meso-2,6-Diaminoheptanedioate [cytosol] + H+ [cytosol]. meso-2,6-Diaminoheptanedioate transport via proton symport, reversible, periplasmatic, no gene assigned.
- 2-Dehydro-3-deoxy-D-gluconate [extracellular space] ⇌ 2-Dehydro-3-deoxy-D-gluconate [periplasm]. 2-Dehydro-3-deoxy-D-gluconate diffusion extracellular to periplasm, no gene assigned.
- 2-Dehydro-3-deoxy-D-gluconate [periplasm] + H+ [periplasm] ⇌ 2-Dehydro-3-deoxy-D-gluconate [cytosol] + H+ [cytosol]. 2-dehydro-3-deoxy-D-gluconate transport via proton symport, reversible, periplasmatic, no gene assigned.
- (3,4-dihydroxyphenyl)acetate [extracellular space] ⇌ (3,4-dihydroxyphenyl)acetate [periplasm]. (3,4-dihydroxyphenyl)acetate diffusion extracellular to periplasm, no gene assigned.
- (3,4-dihydroxyphenyl)acetate [periplasm] + H+ [periplasm] ⇌ (3,4-dihydroxyphenyl)acetate [cytosol] + H+ [cytosol]. (3,4-dihydroxyphenyl)acetate transport in via proton symport reversible, periplasmatic, no gene assigned.
- 3-Hydroxyphenylacetate [extracellular space] ⇌ 3-Hydroxyphenylacetate [periplasm]. 3-Hydroxyphenylacetate diffusion extracellular to periplasm, no gene assigned.
- 3-Hydroxyphenylacetate [periplasm] + H+ [periplasm] ⇌ 3-Hydroxyphenylacetate [cytosol] + H+ [cytosol]. 3-Hydroxyphenylacetate transport in via proton symport reversible, periplasmatic, no gene assigned.
- 4-Aminobutanoate [extracellular space] ⇌ 4-Aminobutanoate [periplasm]. 4-Aminobutanoate diffusion extracellular to periplasm, no gene assigned.
- 4-Aminobutanoate [periplasm] + H+ [periplasm] → 4-Aminobutanoate [cytosol] + H+ [cytosol]. 4-aminobutyrate reversible transport in via proton symport, irreversible, periplasmatic, no gene assigned.
- 4-Aminobutanoate [cytosol] + L-glutamate [periplasm] ⇌ 4-Aminobutanoate [periplasm] + L-glutamate [cytosol]. 4-aminobutyrate/glutamate antiport, periplasmatic, no gene assigned.
- Acetoacetate [extracellular space] ⇌ Acetoacetate [periplasm]. acetoacetate diffusion extracellular to periplasm, no gene assigned.
- Acetoacetate [periplasm] + H+ [periplasm] ⇌ Acetoacetate [cytosol] + H+ [cytosol]. Acetoacetate Transport via Proton Symport, periplasmatic, no gene assigned.
- Acetaldehyde [extracellular space] ⇌ Acetaldehyde [periplasm]. acetaldehyde diffusion extracellular to periplasm, no gene assigned.
- Acetaldehyde [periplasm] ⇌ Acetaldehyde [cytosol]. Acetaldehyde Reversible Transport, periplasmatic, no gene assigned.
- N-acetyl-D-glucosamine [extracellular space] ⇌ N-acetyl-D-glucosamine [periplasm]. N-acetyl-D-glucosamine diffusion extracellular to periplasm, no gene assigned.
- N-acetyl-D-glucosamine [periplasm] + Phosphoenolpyruvate [cytosol] → N-acetyl-D-glucosamine 6-phosphate(2-) [cytosol] + Pyruvate [cytosol]. N-Acetyl-D-glucosamine transport via PEP:Pyr PTS, periplasmatic, no gene assigned.
- N-acetylneuraminate [extracellular space] ⇌ N-acetylneuraminate [periplasm]. N-acetylneuraminate diffusion extracellular to periplasm, no gene assigned.
- N-acetylneuraminate [periplasm] + ATP [cytosol] + H2O [cytosol] → N-acetylneuraminate [cytosol] + ADP [cytosol] + H+ [cytosol] + phosphate [cytosol]. N-acetylneuraminic acid uptake via ABC transporter, periplasmatic, no gene assigned.
- Acetate [extracellular space] ⇌ Acetate [periplasm]. acetate diffusion extracellular to periplasm, no gene assigned.
- Acetate [periplasm] ⇌ Acetate [cytosol]. acetate transporter, periplasmatic, no gene assigned.
- Adenine [extracellular space] ⇌ Adenine [periplasm]. Adenine diffusion extracellular to periplasm, no gene assigned.
- Adenosine [extracellular space] ⇌ Adenosine [periplasm]. Adenosine diffusion extracellular to periplasm, no gene assigned.
- Adenosine [periplasm] + H+ [periplasm] ⇌ Adenosine [cytosol] + H+ [cytosol]. Adenosine Transport Cnt3, periplasmatic, no gene assigned.
- Adenosylcobalamin [extracellular space] ⇌ Adenosylcobalamin [periplasm]. Adenosylcobalamin diffusion extracellular to periplasm, no gene assigned.
- Adenosylcobalamin [periplasm] + ATP [cytosol] + H2O [cytosol] → Adenosylcobalamin [cytosol] + ADP [cytosol] + H+ [cytosol] + phosphate [cytosol]. Adenosylcobalamin transport via ABC system, periplasmatic, no gene assigned.
- 2-Oxoglutarate [extracellular space] ⇌ 2-Oxoglutarate [periplasm]. 2-Oxoglutarate diffusion extracellular to periplasm, no gene assigned.
- 2-Oxoglutarate [periplasm] + H+ [periplasm] ⇌ 2-Oxoglutarate [cytosol] + H+ [cytosol]. 2-oxoglutarate reversible transport via symport, periplasmatic, no gene assigned.
- L-alanyl-L-aspartate [extracellular space] ⇌ L-alanyl-L-aspartate [periplasm]. L-alanyl-L-aspartate diffusion extracellular to periplasm, no gene assigned.
- L-alanyl-L-aspartate [periplasm] + ATP [cytosol] + H2O [cytosol] → ADP [cytosol] + L-alanyl-L-aspartate [cytosol] + H+ [cytosol] + phosphate [cytosol]. L-alanyl-L-aspartate transport via ABC system, periplasmatic, no gene assigned.
- L-alanyl-L-glutamine [extracellular space] ⇌ L-alanyl-L-glutamine [periplasm]. L-alanyl-L-glutamine diffusion extracellular to periplasm, no gene assigned.
- L-alanyl-L-glutamine [periplasm] + ATP [cytosol] + H2O [cytosol] → ADP [cytosol] + L-alanyl-L-glutamine [cytosol] + H+ [cytosol] + phosphate [cytosol]. L-alanyl-L-glutamine transport via ABC system, periplasmatic, no gene assigned.
- L-alanyl-L-glutamate [extracellular space] ⇌ L-alanyl-L-glutamate [periplasm]. L-alanyl-L-glutamate diffusion extracellular to periplasm, no gene assigned.
- L-alanyl-L-glutamate [periplasm] + ATP [cytosol] + H2O [cytosol] → ADP [cytosol] + L-alanyl-L-glutamate [cytosol] + H+ [cytosol] + phosphate [cytosol]. L-alanyl-L-glutamate transport via ABC system, periplasmatic, no gene assigned.
- L-alanylglycine [extracellular space] ⇌ L-alanylglycine [periplasm]. L-alanylglycine diffusion extracellular to periplasm, no gene assigned.
- L-alanylglycine [periplasm] + ATP [cytosol] + H2O [cytosol] → ADP [cytosol] + L-alanylglycine [cytosol] + H+ [cytosol] + phosphate [cytosol]. L-alanylglycine transport via ABC system, periplasmatic, no gene assigned.
- L-alanyl-L-histidine [extracellular space] ⇌ L-alanyl-L-histidine [periplasm]. L-alanyl-L-histidine diffusion extracellular to periplasm, no gene assigned.
- L-alanyl-L-histidine [periplasm] + ATP [cytosol] + H2O [cytosol] → ADP [cytosol] + L-alanyl-L-histidine [cytosol] + H+ [cytosol] + phosphate [cytosol]. L-alanyl-L-histidine transport via ABC system, periplasmatic, no gene assigned.
- L-alanyl-L-leucine [extracellular space] ⇌ L-alanyl-L-leucine [periplasm]. L-alanyl-L-leucine diffusion extracellular to periplasm, no gene assigned.
- L-alanyl-L-leucine [periplasm] + ATP [cytosol] + H2O [cytosol] → ADP [cytosol] + L-alanyl-L-leucine [cytosol] + H+ [cytosol] + phosphate [cytosol]. L-alanyl-L-leucine transport via ABC system, periplasmatic, no gene assigned.
- L-alanyl-L-threonine [extracellular space] ⇌ L-alanyl-L-threonine [periplasm]. L-alanyl-L-threonine diffusion extracellular to periplasm, no gene assigned.
- L-alanyl-L-threonine [periplasm] + ATP [cytosol] + H2O [cytosol] → ADP [cytosol] + L-alanyl-L-threonine [cytosol] + H+ [cytosol] + phosphate [cytosol]. L-alanyl-L-threonine transport via ABC system, periplasmatic, no gene assigned.
- D-alanine [extracellular space] ⇌ D-alanine [periplasm]. D-alanine diffusion extracellular to periplasm, no gene assigned.
- D-alanine [periplasm] + H+ [periplasm] ⇌ D-alanine [cytosol] + H+ [cytosol]. D-Alanine Transport via Proton Symport, periplasmatic, no gene assigned.
- L-alanine [extracellular space] ⇌ L-alanine [periplasm]. L-alanine diffusion extracellular to periplasm, no gene assigned.
- L-alanine [periplasm] + H+ [periplasm] ⇌ L-alanine [cytosol] + H+ [cytosol]. L-Alanine Reversible Transport via Proton Symport, periplasmatic, no gene assigned.
- L-arabinose [extracellular space] ⇌ L-arabinose [periplasm]. L-arabinose diffusion extracellular to periplasm, no gene assigned.
- L-arabinose [periplasm] + ATP [cytosol] + H2O [cytosol] → ADP [cytosol] + L-arabinose [cytosol] + H+ [cytosol] + phosphate [cytosol]. L-arabinose transport via ABC system, periplasmatic (EC 3.6.3.17), no gene assigned.
- Arbutin [extracellular space] ⇌ Arbutin [periplasm]. Arbutin diffusion extracellular to periplasm, no gene assigned.
- Arbutin [periplasm] + Phosphoenolpyruvate [cytosol] → Arbutin 6-phosphate [cytosol] + Pyruvate [cytosol]. arbutin transport via PEP:Pyr PTS, periplasmatic, no gene assigned.
- L-arginine [extracellular space] ⇌ L-arginine [periplasm]. L-arginine diffusion extracellular to periplasm, no gene assigned.
- L-arginine [periplasm] + ATP [cytosol] + H2O [cytosol] → ADP [cytosol] + L-arginine [cytosol] + H+ [cytosol] + phosphate [cytosol]. L-arginine transport via ABC system, periplasmatic (EC 3.6.3.21), no gene assigned.
- L-arginine [periplasm] + Ornithine [cytosol] ⇌ L-arginine [cytosol] + Ornithine [periplasm]. Y+Lat2 Utilized Transport, periplasmatic, no gene assigned.
- ATP [cytosol] + H2O [cytosol] + Ornithine [periplasm] → ADP [cytosol] + H+ [cytosol] + Ornithine [cytosol] + phosphate [cytosol]. ornithine transport via ABC system, periplasmatic (EC 3.6.3.21), no gene assigned.
- Ornithine [cytosol] + Putrescine [periplasm] ⇌ Ornithine [periplasm] + Putrescine [cytosol]. putrescine/ornithine antiporter, periplasmatic, no gene assigned.
- Ornithine [extracellular space] ⇌ Ornithine [periplasm]. Ornithine diffusion extracellular to periplasm, no gene assigned.
- arsenite [extracellular space] ⇌ arsenite [periplasm]. arsenite diffusion extracellular to periplasm, no gene assigned.
- arsenite [periplasm] ⇌ arsenite [cytosol]. arsenite transport via diffusion, periplasmatic, no gene assigned.
- arsenate [extracellular space] ⇌ arsenate [periplasm]. arsenate diffusion extracellular to periplasm, no gene assigned.
- arsenate [periplasm] ⇌ arsenate [cytosol]. Arsenate transport via permease, periplasmatic, no gene assigned.
- L-aspartate [extracellular space] ⇌ L-aspartate [periplasm]. L-aspartate diffusion extracellular to periplasm, no gene assigned.
- L-aspartate [periplasm] + ATP [cytosol] + H2O [cytosol] → ADP [cytosol] + L-aspartate [cytosol] + H+ [cytosol] + phosphate [cytosol]. L-aspartate transport via ABC system, periplasmatic (EC 3.6.3.21), no gene assigned.
- L-aspartate [periplasm] + 2 H+ [periplasm] → L-aspartate [cytosol] + 2 H+ [cytosol]. Aspartate transport via proton symport (2 H) irreversible, periplasmatic, no gene assigned.
- L-aspartate [periplasm] + 3 H+ [periplasm] → L-aspartate [cytosol] + 3 H+ [cytosol]. L-asparate transport via proton symport (3 H), periplasmatic, no gene assigned.
- butanesulfonate [extracellular space] ⇌ butanesulfonate [periplasm]. butanesulfonate diffusion extracellular to periplasm, no gene assigned.
- ATP [cytosol] + butanesulfonate [periplasm] + H2O [cytosol] → ADP [cytosol] + butanesulfonate [cytosol] + H+ [cytosol] + phosphate [cytosol]. butanesulfonate transport via ABC system, periplasmatic, no gene assigned.
- Butyrate [extracellular space] ⇌ Butyrate [periplasm]. butyrate diffusion extracellular to periplasm, no gene assigned.
- Butyrate [periplasm] + H+ [periplasm] ⇌ Butyrate [cytosol] + H+ [cytosol]. Butyrate Transport via Proton Symport, Reversible, periplasmatic, no gene assigned.
- Benzamide [periplasm] + H+ [periplasm] ⇌ Benzamide [cytosol] + H+ [cytosol]. Benzamide transport via proton symport, periplasm, no gene assigned.
- benzoate [cytosol] → benzoate [periplasm]. beta-glucuronidase reaction product export Benzoate, periplasmatic, no gene assigned.
- benzoate [extracellular space] ⇌ benzoate [periplasm]. benzoate diffusion extracellular to periplasm, no gene assigned.
- calcium(2+) [extracellular space] ⇌ calcium(2+) [periplasm]. calcium(2+) diffusion extracellular to periplasm (EC 3.6.3.8), no gene assigned.
- calcium(2+) [periplasm] + H+ [cytosol] → calcium(2+) [cytosol] + H+ [periplasm]. Calcium transport via proton antiport, irreversible, periplasmatic, no gene assigned.
- Cob(I)alamin [extracellular space] ⇌ Cob(I)alamin [periplasm]. Cob(I)alamin diffusion extracellular to periplasm, no gene assigned.
- ATP [cytosol] + Cob(I)alamin [periplasm] + H2O [cytosol] → ADP [cytosol] + Cob(I)alamin [cytosol] + H+ [cytosol] + phosphate [cytosol]. Cob(1)alamin transport via ABC system, periplasmatic (EC 3.6.3.33), no gene assigned.
- Cob(II)alamin [extracellular space] ⇌ Cob(II)alamin [periplasm]. Cob(II)alamin diffusion extracellular to periplasm, no gene assigned.
- ATP [cytosol] + Cob(II)alamin [periplasm] + H2O [cytosol] → ADP [cytosol] + Cob(II)alamin [cytosol] + H+ [cytosol] + phosphate [cytosol]. Cob(II)alamin transport via ABC system, periplasmatic, no gene assigned.
- ATP [cytosol] + Cadmium [cytosol] + H2O [cytosol] → ADP [cytosol] + Cadmium [periplasm] + H+ [cytosol] + phosphate [cytosol]. cadmium transport out via ABC system, periplasmatic, no gene assigned.
- Cadmium [extracellular space] ⇌ Cadmium [periplasm]. Cadmium diffusion extracellular to periplasm, no gene assigned.
- L-cysteinylglycine [extracellular space] ⇌ L-cysteinylglycine [periplasm]. L-cysteinylglycine diffusion extracellular to periplasm, no gene assigned.
- ATP [cytosol] + L-cysteinylglycine [periplasm] + H2O [cytosol] → ADP [cytosol] + L-cysteinylglycine [cytosol] + H+ [cytosol] + phosphate [cytosol]. L-cysteinylglycine transport via ABC system, periplasmatic, no gene assigned.
- Choline [extracellular space] ⇌ Choline [periplasm]. Choline diffusion extracellular to periplasm, no gene assigned.
- Choline [periplasm] + H+ [periplasm] ⇌ Choline [cytosol] + H+ [cytosol]. choline transport via proton symport, reversible, periplasmatic, no gene assigned.
- Citrate [extracellular space] ⇌ Citrate [periplasm]. Citrate diffusion extracellular to periplasm, no gene assigned.
- Citrate [periplasm] + Succinate [cytosol] ⇌ Citrate [cytosol] + Succinate [periplasm]. Citrate transport via succinate antiport, periplasmatic, no gene assigned.
- 2 H+ [periplasm] + Succinate [periplasm] → 2 H+ [cytosol] + Succinate [cytosol]. succinate transport via proton symport (2 H), periplasmatic, no gene assigned.
- Succinate [cytosol] ⇌ Succinate [periplasm]. Succinate transport via diffusion, periplasmatic, no gene assigned.
- 3 H+ [periplasm] + Succinate [periplasm] → 3 H+ [cytosol] + Succinate [cytosol]. Succintate transport via proton symport (3 H), periplasmatic, no gene assigned.
- Succinate [extracellular space] ⇌ Succinate [periplasm]. Succinate diffusion extracellular to periplasm, no gene assigned.
- ATP [cytosol] + 2 Citrate [periplasm] + Fe3+ [periplasm] + H2O [cytosol] → ADP [cytosol] + 2 Citrate [cytosol] + Fe3+ [cytosol] + H+ [cytosol] + phosphate [cytosol]. iron (III) dicitrate transport via ABC system, periplasmatic, no gene assigned.
- Chloride [extracellular space] ⇌ Chloride [periplasm]. Chloride diffusion extracellular to periplasm, no gene assigned.
- Chloride [periplasm] ⇌ Chloride [cytosol]. Major Facilitator(MFS) TCDB:2.A.1.14.6, periplasmatic, no gene assigned.
- CO2 [extracellular space] ⇌ CO2 [periplasm]. carbon dioxide diffusion extracellular to periplasm, no gene assigned.
- CO2 [periplasm] ⇌ CO2 [cytosol]. CO2 Transporter via Diffusion, periplasmatic, no gene assigned.
- Co2+ [extracellular space] ⇌ Co2+ [periplasm]. Co2+ diffusion extracellular to periplasm, no gene assigned.
- Co2+ [cytosol] ⇌ Co2+ [periplasm]. cobalt transport in/out via permease (no H+), periplasmatic, no gene assigned.
- L-Carnitine [extracellular space] ⇌ L-Carnitine [periplasm]. L-Carnitine diffusion extracellular to periplasm, no gene assigned.
- L-Carnitine [periplasm] + gamma-butyrobetaine [cytosol] ⇌ L-Carnitine [cytosol] + gamma-butyrobetaine [periplasm]. Carnitine/butyrobetaine antiporter, periplasmatic, no gene assigned.
- gamma-butyrobetaine [extracellular space] ⇌ gamma-butyrobetaine [periplasm]. gamma-butyrobetaine diffusion extracellular to periplasm, no gene assigned.
- crotonobetaine [extracellular space] ⇌ crotonobetaine [periplasm]. crotonobetaine diffusion extracellular to periplasm, no gene assigned.
- crotonobetaine [cytosol] → crotonobetaine [periplasm]. Crotonobetaine transport, periplasmatic, no gene assigned.
- Cu2+ [extracellular space] ⇌ Cu2+ [periplasm]. Cu2+ diffusion extracellular to periplasm, no gene assigned.
- ATP [cytosol] + Cu2+ [periplasm] + H2O [cytosol] → ADP [cytosol] + Cu2+ [cytosol] + H+ [cytosol] + phosphate [cytosol]. Copper transport via ABC system, periplasmatic, no gene assigned.
- ATP [cytosol] + Cu2+ [cytosol] + H2O [cytosol] → ADP [cytosol] + Cu2+ [periplasm] + H+ [cytosol] + phosphate [cytosol]. Copper export via ATPase, periplasmatic, no gene assigned.
- L-cysteine [extracellular space] ⇌ L-cysteine [periplasm]. L-cysteine diffusion extracellular to periplasm, no gene assigned.
- L-cysteine [periplasm] + H+ [periplasm] ⇌ L-cysteine [cytosol] + H+ [cytosol]. L-cysteine reversible transport via proton symport, periplasmatic, no gene assigned.
- Cytidine [extracellular space] ⇌ Cytidine [periplasm]. Cytidine diffusion extracellular to periplasm, no gene assigned.
- Cytidine [periplasm] + H+ [periplasm] → Cytidine [cytosol] + H+ [cytosol]. cytidine transport in via proton symport, periplasmatic, no gene assigned.
- Cytidine [periplasm] + Sodium [periplasm] → Cytidine [cytosol] + Sodium [cytosol]. Cytidine Transport in via Sodium Symport, periplasmatic, no gene assigned.
- 2-deoxyadenosine [extracellular space] ⇌ 2-deoxyadenosine [periplasm]. 2-deoxyadenosine diffusion extracellular to periplasm, no gene assigned.
- 2-deoxyadenosine [periplasm] + H+ [periplasm] ⇌ 2-deoxyadenosine [cytosol] + H+ [cytosol]. deoxyadenosine transport in via proton symport reversible, periplasmatic, no gene assigned.
- Deoxycytidine [extracellular space] ⇌ Deoxycytidine [periplasm]. Deoxycytidine diffusion extracellular to periplasm, no gene assigned.
- Deoxycytidine [periplasm] + H+ [periplasm] ⇌ Deoxycytidine [cytosol] + H+ [cytosol]. deoxycytidine transport in via proton symport reversible, periplasmatic, no gene assigned.
- Deoxyguanosine [extracellular space] ⇌ Deoxyguanosine [periplasm]. Deoxyguanosine diffusion extracellular to periplasm, no gene assigned.
- Deoxyguanosine [periplasm] + H+ [periplasm] → Deoxyguanosine [cytosol] + H+ [cytosol]. deoxyguanosine transport in via proton symport, periplasmatic, no gene assigned.
- 2,3-dihydroxicinnamic acid [extracellular space] ⇌ 2,3-dihydroxicinnamic acid [periplasm]. 2,3-dihydroxicinnamic acid diffusion extracellular to periplasm, no gene assigned.
- 2,3-dihydroxicinnamic acid [periplasm] + H+ [periplasm] ⇌ 2,3-dihydroxicinnamic acid [cytosol] + H+ [cytosol]. 2,3-dihydroxicinnamic acid transport in via proton symport reversible, periplasmatic, no gene assigned.
- 3-(2,3-Dihydroxyphenyl)propanoate [extracellular space] ⇌ 3-(2,3-Dihydroxyphenyl)propanoate [periplasm]. 3-(2,3-Dihydroxyphenyl)propanoate diffusion extracellular to periplasm, no gene assigned.
- 3-(2,3-Dihydroxyphenyl)propanoate [periplasm] + H+ [periplasm] ⇌ 3-(2,3-Dihydroxyphenyl)propanoate [cytosol] + H+ [cytosol]. 3-(2,3-Dihydroxyphenyl)propanoate transport in via proton symport reversible, periplasmatic, no gene assigned.
- Deoxyinosine [extracellular space] ⇌ Deoxyinosine [periplasm]. Deoxyinosine diffusion extracellular to periplasm, no gene assigned.
- Deoxyinosine [periplasm] + H+ [periplasm] → Deoxyinosine [cytosol] + H+ [cytosol]. deoxyinosine transport in via proton symport, periplasmatic, no gene assigned.
- 2-deoxy-D-ribose [extracellular space] ⇌ 2-deoxy-D-ribose [periplasm]. 2-deoxy-D-ribose diffusion extracellular to periplasm, no gene assigned.
- ATP [cytosol] + 2-deoxy-D-ribose [periplasm] + H2O [cytosol] → ADP [cytosol] + 2-deoxy-D-ribose [cytosol] + H+ [cytosol] + phosphate [cytosol]. Deoxyribose transport via ABC system, periplasmatic, no gene assigned.
- Deoxyuridine [extracellular space] ⇌ Deoxyuridine [periplasm]. Deoxyuridine diffusion extracellular to periplasm, no gene assigned.
- Deoxyuridine [periplasm] + H+ [periplasm] → Deoxyuridine [cytosol] + H+ [cytosol]. deoxyuridine transport in via proton symport, periplasmatic, no gene assigned.
- Ethanolamine [extracellular space] ⇌ Ethanolamine [periplasm]. etha[c] diffusion extracellular to periplasm, no gene assigned.
- Ethanolamine [periplasm] + H+ [periplasm] → Ethanolamine [cytosol] + H+ [cytosol]. Ethanolamine transport in via proton symport, periplasmatic, no gene assigned.
- ethanesulfonate [extracellular space] ⇌ ethanesulfonate [periplasm]. ethanesulfonate diffusion extracellular to periplasm, no gene assigned.
- ATP [cytosol] + ethanesulfonate [periplasm] + H2O [cytosol] → ADP [cytosol] + ethanesulfonate [cytosol] + H+ [cytosol] + phosphate [cytosol]. ethanesulfonate transport via ABC system, periplasmatic, no gene assigned.
- Ethanol [extracellular space] ⇌ Ethanol [periplasm]. ethanol diffusion extracellular to periplasm, no gene assigned.
- Ethanol [periplasm] + H+ [periplasm] ⇌ Ethanol [cytosol] + H+ [cytosol]. ethanol reversible transport via proton symport, periplasmatic, no gene assigned.
- Fe2+ [extracellular space] ⇌ Fe2+ [periplasm]. Fe2+ diffusion extracellular to periplasm, no gene assigned.
- ATP [cytosol] + Fe2+ [periplasm] + H2O [cytosol] → ADP [cytosol] + Fe2+ [cytosol] + H+ [cytosol] + phosphate [cytosol]. iron (II) transport via ABC system, periplasmatic, no gene assigned.
- Fe3+ [extracellular space] ⇌ Fe3+ [periplasm]. Fe3+ diffusion extracellular to periplasm, no gene assigned.
- ATP [cytosol] + Fe3+ [periplasm] + H2O [cytosol] → ADP [cytosol] + Fe3+ [cytosol] + H+ [cytosol] + phosphate [cytosol]. iron (III) transport via ABC system, periplasmatic (EC 3.6.3.30), no gene assigned.
- Fe3+ [periplasm] → Fe3+ [cytosol]. iron III transport, periplasmatic, no gene assigned.
- Ferrichrome [extracellular space] ⇌ Ferrichrome [periplasm]. Ferrichrome diffusion extracellular to periplasm, no gene assigned.
- ATP [cytosol] + Ferrichrome [periplasm] + H2O [cytosol] → ADP [cytosol] + Ferrichrome [cytosol] + H+ [cytosol] + phosphate [cytosol]. Ferrichrome transport via ABC module, periplasmatic (EC 3.6.3.34), no gene assigned.
- Formate [extracellular space] ⇌ Formate [periplasm]. Formate diffusion extracellular to periplasm, no gene assigned.
- Formate [periplasm] + H+ [periplasm] ⇌ Formate [cytosol] + H+ [cytosol]. formate transport in via proton symport, periplasmatic, no gene assigned.
- D-Fructose [extracellular space] ⇌ D-Fructose [periplasm]. D-Fructose diffusion extracellular to periplasm, no gene assigned.
- D-Fructose [periplasm] + Phosphoenolpyruvate [cytosol] → D-Fructose 1-phosphate [cytosol] + Pyruvate [cytosol]. D-fructose transport via PEP:Pyr PTS, periplasmatic, no gene assigned.
- L-Fucose 1-phosphate [extracellular space] ⇌ L-Fucose 1-phosphate [periplasm]. L-Fucose 1-phosphate diffusion extracellular to periplasm, no gene assigned.
- L-Fucose 1-phosphate [periplasm] + 2 phosphate [cytosol] ⇌ L-Fucose 1-phosphate [cytosol] + 2 phosphate [periplasm]. Fucose 1-phosphate transport via phosphate antiport, periplasmatic, no gene assigned.
- Fumarate [extracellular space] ⇌ Fumarate [periplasm]. Fumarate diffusion extracellular to periplasm, no gene assigned.
- Fumarate [periplasm] + 2 H+ [periplasm] → Fumarate [cytosol] + 2 H+ [cytosol]. Fumarate transport via proton symport (2 H), periplasmatic, no gene assigned.
- Fumarate [cytosol] ⇌ Fumarate [periplasm]. Fumarate transport via diffusion, periplasmatic, no gene assigned.
- D-Glucose 6-phosphate [extracellular space] ⇌ D-Glucose 6-phosphate [periplasm]. D-Glucose 6-phosphate diffusion extracellular to periplasm, no gene assigned.
- D-Glucose 6-phosphate [periplasm] + 2 phosphate [cytosol] → D-Glucose 6-phosphate [cytosol] + 2 phosphate [periplasm]. Glucose-6-phosphate transport via phosphate antiport, periplasmatic, no gene assigned.
- D-Galactonate [extracellular space] ⇌ D-Galactonate [periplasm]. D-Galactonate diffusion extracellular to periplasm, no gene assigned.
- D-Galactonate [periplasm] + H+ [periplasm] ⇌ D-Galactonate [cytosol] + H+ [cytosol]. D-galactonate transport via proton symport, reversible, periplasmatic, no gene assigned.
- D-Galactarate [extracellular space] ⇌ D-Galactarate [periplasm]. D-Galactarate diffusion extracellular to periplasm, no gene assigned.
- D-Galactarate [periplasm] + H+ [periplasm] ⇌ D-Galactarate [cytosol] + H+ [cytosol]. galactarate transport in via proton symport, periplasmatic, no gene assigned.
- galactitol [extracellular space] ⇌ galactitol [periplasm]. galactitol diffusion extracellular to periplasm, no gene assigned.
- galactitol [periplasm] + Phosphoenolpyruvate [cytosol] → Galactitol 1-phosphate [cytosol] + Pyruvate [cytosol]. Galactitol transport via PEP:Pyr PTS, periplasmatic, no gene assigned.
- D-Galacturonate [cytosol] + H+ [cytosol] ⇌ D-Galacturonate [periplasm] + H+ [periplasm]. galacturonate transport in via proton symport, periplasmatic, no gene assigned.
- D-Galacturonate [extracellular space] ⇌ D-Galacturonate [periplasm]. D-Galacturonate diffusion extracellular to periplasm, no gene assigned.
- D-Galactose [extracellular space] ⇌ D-Galactose [periplasm]. D-Galactose diffusion extracellular to periplasm, no gene assigned.
- ATP [cytosol] + D-Galactose [periplasm] + H2O [cytosol] → ADP [cytosol] + D-Galactose [cytosol] + H+ [cytosol] + phosphate [cytosol]. D-galactose transport via ABC system, periplasmatic (EC 3.6.3.17), no gene assigned.
- D-Galactose [periplasm] + 2 H+ [periplasm] ⇌ D-Galactose [cytosol] + 2 H+ [cytosol]. D-Galactose Transport via Proton Symport, periplasmatic, no gene assigned.
- D-Glucosamine [extracellular space] ⇌ D-Glucosamine [periplasm]. D-Glucosamine diffusion extracellular to periplasm, no gene assigned.
- D-Glucosamine [periplasm] + Phosphoenolpyruvate [cytosol] → D-Glucosamine 6-phosphate [cytosol] + Pyruvate [cytosol]. D-glucosamine transport via PEP:Pyr PTS, periplasmatic, no gene assigned.
- gamma-butyrobetaine [cytosol] → gamma-butyrobetaine [periplasm]. gamma-butyrobetaine transport, periplasmatic, no gene assigned.
- glycolaldehyde [extracellular space] ⇌ glycolaldehyde [periplasm]. glycolaldehyde diffusion extracellular to periplasm, no gene assigned.
- glycolaldehyde [periplasm] ⇌ glycolaldehyde [cytosol]. Glycoaldehydye reversible transport, periplasmatic, no gene assigned.
- D-gluconate [extracellular space] ⇌ D-gluconate [periplasm]. D-gluconate diffusion extracellular to periplasm, no gene assigned.
- D-gluconate [periplasm] + H+ [periplasm] ⇌ D-gluconate [cytosol] + H+ [cytosol]. D-gluconate transport via proton symport, reversible, periplasmatic, no gene assigned.
- D-glucarate(2-) [extracellular space] ⇌ D-glucarate(2-) [periplasm]. D-glucarate(2-) diffusion extracellular to periplasm, no gene assigned.
- D-glucarate(2-) [periplasm] + H+ [periplasm] ⇌ D-glucarate(2-) [cytosol] + H+ [cytosol]. glucarate transport in via proton symport, periplasmatic, no gene assigned.
- D-glucuronate [extracellular space] ⇌ D-glucuronate [periplasm]. D-glucuronate diffusion extracellular to periplasm, no gene assigned.
- D-glucuronate [periplasm] + H+ [periplasm] ⇌ D-glucuronate [cytosol] + H+ [cytosol]. glucuronate transport in via proton symport, periplasmatic, no gene assigned.
- D-glucose [extracellular space] ⇌ D-glucose [periplasm]. D-glucose diffusion extracellular to periplasm, no gene assigned.
- ATP [cytosol] + D-glucose [periplasm] + H2O [cytosol] → ADP [cytosol] + D-glucose [cytosol] + H+ [cytosol] + phosphate [cytosol]. D-glucose transport via ABC system, periplasmatic (EC 3.6.3.17), no gene assigned.
- D-glucose [periplasm] + Phosphoenolpyruvate [cytosol] → D-Glucose 6-phosphate [cytosol] + Pyruvate [cytosol]. D-glucose transport via PEP:Pyr PTS, periplasmatic, no gene assigned.
- L-glutamine [extracellular space] ⇌ L-glutamine [periplasm]. L-glutamine diffusion extracellular to periplasm, no gene assigned.
- ATP [cytosol] + L-glutamine [periplasm] + H2O [cytosol] → ADP [cytosol] + L-glutamine [cytosol] + H+ [cytosol] + phosphate [cytosol]. L-glutamine transport via ABC system, periplasmatic (EC 3.6.3.21), no gene assigned.
- L-glutamate [extracellular space] ⇌ L-glutamate [periplasm]. L-glutamate diffusion extracellular to periplasm, no gene assigned.
- ATP [cytosol] + L-glutamate [periplasm] + H2O [cytosol] → ADP [cytosol] + L-glutamate [cytosol] + H+ [cytosol] + phosphate [cytosol]. L-glutamate transport via ABC system, periplasmatic (EC 3.6.3.21), no gene assigned.
- L-glutamate [periplasm] + H+ [periplasm] → L-glutamate [cytosol] + H+ [cytosol]. L-glutamate transport in via proton symport, periplasmatic, no gene assigned.
- L-glutamate [periplasm] + Sodium [periplasm] → L-glutamate [cytosol] + Sodium [cytosol]. Major Facilitator (Mfs) Tcdb:2.A.18.6.3, periplasmatic, no gene assigned.
- Glycyl-L-asparagine [extracellular space] ⇌ Glycyl-L-asparagine [periplasm]. Glycyl-L-asparagine diffusion extracellular to periplasm, no gene assigned.
- ATP [cytosol] + Glycyl-L-asparagine [periplasm] + H2O [cytosol] → ADP [cytosol] + Glycyl-L-asparagine [cytosol] + H+ [cytosol] + phosphate [cytosol]. Glycyl-L-asparagine transport via ABC system, periplasmatic, no gene assigned.
- Glycyl-L-aspartate [extracellular space] ⇌ Glycyl-L-aspartate [periplasm]. Glycyl-L-aspartate diffusion extracellular to periplasm, no gene assigned.
- ATP [cytosol] + Glycyl-L-aspartate [periplasm] + H2O [cytosol] → ADP [cytosol] + Glycyl-L-aspartate [cytosol] + H+ [cytosol] + phosphate [cytosol]. Glycyl-L-aspartate transport via ABC system, periplasmatic, no gene assigned.
- glycine betaine [extracellular space] ⇌ glycine betaine [periplasm]. glycine betaine diffusion extracellular to periplasm, no gene assigned.
- ATP [cytosol] + glycine betaine [periplasm] + H2O [cytosol] → ADP [cytosol] + glycine betaine [cytosol] + H+ [cytosol] + phosphate [cytosol]. Glycine betaine transport via ABC system, periplasmatic, no gene assigned.
- glycine betaine [periplasm] + H+ [periplasm] ⇌ glycine betaine [cytosol] + H+ [cytosol]. Glycine betaine transport via proton symport, reversible, periplasmatic, no gene assigned.
- Glycerol 3-phosphate [extracellular space] ⇌ Glycerol 3-phosphate [periplasm]. Glycerol 3-phosphate diffusion extracellular to periplasm, no gene assigned.